Fatty acid biosynthesis - Rothia amarae
KEGG pathway rama00061
Organism: Rothia amarae (Prokaryotes > Bacteria > Actinomycetota > Rothia)
Derived from the reference map by orthology, which does not show that the pathway is active here.
Only part of this genome's gene assignments is listed here.
Class: Metabolism > Lipid metabolism

## Reactions
  Acetyl-[acyl-carrier protein] + Malonyl-[acyl-carrier protein] => Acetoacetyl-[acp]. Acetyl-[acyl-carrier protein] + Malonyl-[acyl-carrier protein] <=> Acetoacetyl-[acp] + CO2 + Acyl-carrier protein (R04355, EC 2.3.1.179). Catalysed by 3-oxoacyl-[acyl-carrier-protein] synthase II: fabF (IDM48_05335).
  Butyryl-[acp] + Malonyl-[acyl-carrier protein] => 3-Oxohexanoyl-[acp]. Butyryl-[acp] + Malonyl-[acyl-carrier protein] <=> 3-Oxohexanoyl-[acp] + CO2 + Acyl-carrier protein (R04952, EC 2.3.1.179). Catalysed by 3-oxoacyl-[acyl-carrier-protein] synthase II: fabF.
  Hexanoyl-[acp] + Malonyl-[acyl-carrier protein] => 3-Oxooctanoyl-[acp]. Hexanoyl-[acp] + Malonyl-[acyl-carrier protein] <=> 3-Oxooctanoyl-[acp] + CO2 + Acyl-carrier protein (R04957, EC 2.3.1.179). Catalysed by 3-oxoacyl-[acyl-carrier-protein] synthase II: fabF.
  Octanoyl-[acp] + Malonyl-[acyl-carrier protein] => 3-Oxodecanoyl-[acp]. Octanoyl-[acp] + Malonyl-[acyl-carrier protein] <=> 3-Oxodecanoyl-[acp] + CO2 + Acyl-carrier protein (R04960, EC 2.3.1.179). Catalysed by 3-oxoacyl-[acyl-carrier-protein] synthase II: fabF.
  Decanoyl-[acp] + Malonyl-[acyl-carrier protein] => 3-Oxododecanoyl-[acp]. Decanoyl-[acp] + Malonyl-[acyl-carrier protein] <=> 3-Oxododecanoyl-[acp] + CO2 + Acyl-carrier protein (R04963, EC 2.3.1.179). Catalysed by 3-oxoacyl-[acyl-carrier-protein] synthase II: fabF.
  Dodecanoyl-[acyl-carrier protein] + Malonyl-[acyl-carrier protein] => 3-Oxotetradecanoyl-[acp]. Dodecanoyl-[acyl-carrier protein] + Malonyl-[acyl-carrier protein] <=> 3-Oxotetradecanoyl-[acp] + CO2 + Acyl-carrier protein (R04726, EC 2.3.1.179). Catalysed by 3-oxoacyl-[acyl-carrier-protein] synthase II: fabF.
  Tetradecanoyl-[acp] + Malonyl-[acyl-carrier protein] => 3-Oxohexadecanoyl-[acp]. Tetradecanoyl-[acp] + Malonyl-[acyl-carrier protein] <=> 3-Oxohexadecanoyl-[acp] + CO2 + Acyl-carrier protein (R04968, EC 2.3.1.179). Catalysed by 3-oxoacyl-[acyl-carrier-protein] synthase II: fabF.
  Hexadecanoic acid => Palmitoyl-CoA. ATP + Hexadecanoic acid + CoA <=> AMP + Palmitoyl-CoA + Diphosphate (R01280, EC 6.2.1.3). Catalysed by long-chain-fatty-acid---CoA ligase: IDM48_01955, IDM48_07300, IDM48_07685.
  Acyl-[acyl-carrier protein] + Malonyl-[acyl-carrier protein] => 3-Oxoacyl-[acyl-carrier protein]. Acyl-[acyl-carrier protein] + Malonyl-[acyl-carrier protein] <=> 3-Oxoacyl-[acyl-carrier protein] + CO2 + Acyl-carrier protein (R02768, EC 2.3.1.179). Catalysed by 3-oxoacyl-[acyl-carrier-protein] synthase II: fabF.
  Hexadecanoyl-[acp] + Malonyl-[acyl-carrier protein] => 3-Oxostearoyl-[acp]. Hexadecanoyl-[acp] + Malonyl-[acyl-carrier protein] <=> 3-Oxostearoyl-[acp] + Acyl-carrier protein + CO2 (R07762, EC 2.3.1.179). Catalysed by 3-oxoacyl-[acyl-carrier-protein] synthase II: fabF.
  Long-chain fatty acid => Long-chain acyl-CoA. ATP + Long-chain fatty acid + CoA <=> AMP + Diphosphate + Long-chain acyl-CoA (R00390, EC 6.2.1.3). Catalysed by long-chain-fatty-acid---CoA ligase: IDM48_01955, IDM48_07300, IDM48_07685.

## Modules complete in this genome
  beta-Oxidation, acyl-CoA synthesis (M00086)
